A6HP43
Organism: Rattus norvegicus (translated from human by orthology)
Identifier: A6HP43

Regulation collected from pathway and interaction resources:
1. Creb1 (Cyclic AMP-responsive element-binding protein 1) activates A6HP43 [SPIKE; PMID 20864035]
2. Foxp3 regulates transcription of A6HP43 [HTRIdb; PMID 20554955]